# RNA processing > RNA modification > tRNA methylation > TRM11-TRM112 tRNA guanosine-methyltransferase complex > component TRM112

Organism: Capsicum annuum
Source: MapMan bin assignment (PLAZA 5.0)

Genes assigned to this bin (1):
- CAN.G101.27

Identifier: 16.5.7.5.2
Parent bin: RNA processing > RNA modification > tRNA methylation > TRM11-TRM112 tRNA guanosine-methyltransferase complex
